Methylglyoxal degradation in Psychrobacter piechaudii

Class: Secondary metabolite metabolism. Proteins placed by automatic annotation (unreviewed entries).

Sub-pathway: (R)-lactate from methylglyoxal
Step 2 of 2: hydroxyacylglutathione hydrolase (EC 3.1.2.6). Genes: gloB_2 (A1232T_02098, A0A1R4GXG7)
  an S-(2-hydroxyacyl)glutathione + H2O = a 2-hydroxy carboxylate + glutathione + H(+) [RHEA:21864]

Not placed at a step:
Other members. Genes: gloA (A1232T_00177, A0A1R4GCQ9)
